Gut microbiome atlas model msp_0631: Sulfur metabolism
Organism: unclassified Clostridiales 5 (metagenomic species pangenome msp_0631)
5 reactions.
The model file names no subsystems; reactions are grouped by the subsystem or pathway that their identifiers have in BiGG, VMH, KEGG or MetaCyc, so a group may be only a fragment of its pathway.

- H2O + 3-phosphoadenylylsulfate => Phosphate + H+ + APS in the cytosol. 3'-Phospho-5'-adenylyl sulfate 3'(2')-phosphohydrolase (EC 3.1.3.7), no gene assigned.
- 3-phosphoadenylylsulfate + trdrd => Adenosine 3-5-bisphosphate + Sulfite + trdox in the cytosol. adenosine 3',5'-bisphosphate,sulfite:oxidized-thioredoxin oxidoreductase (EC 1.8.4.8), no gene assigned.
- H2O + O2 + Sulfite => H2O2 + Sulfate + H+ in the cytosol. Sulfite:oxygen oxidoreductase (EC 1.8.3.1), no gene assigned.
- 3 NADPH + 4 H+ + Sulfite => 3 H2O + 3 NADP + H2S in the cytosol. hydrogen-sulfide:NADP+ oxidoreductase (EC 1.8.1.2, 1.8.2.2), no gene assigned.
- O2 + FMNH2 + Alkanesulfonate => H2O + FMN + Sulfite + RCHO in the cytosol. alkanesulfonate, reduced-FMN:oxygen oxidoreductase (EC 1.14.14.5), no gene assigned.